# Solute transport > carrier-mediated transport > ZIP family

Organism: Lotus japonicus
Source: MapMan bin assignment (PLAZA 5.0)

Solute transport > carrier-mediated transport > ZIP family > metal cation transporter (ZIP) (16):
- Lj1g0010532
- Lj2g0015697
- LjContig00081g0003726
- Lj6g0020810
- Lj3g0009725
- Lj5g0026307
- Lj2g0014179
- Lj2g0002082
- LjContig00359g0021657
- Lj4g0021885
- LjContig00141g0005553
- Lj3g0003973
- Lj4g0026389
- Lj6g0018990
- LjContig00359g0009138
- Lj2g0024876

Solute transport > carrier-mediated transport > ZIP family > metal cation transporter (ZIP13) (1):
Lj1g0013582

Solute transport > carrier-mediated transport > ZIP family > metal cation transporter (IAR) (1):
- Lj4g0017847

Solute transport > carrier-mediated transport > ZIP family > metal cation transporter (ZTP) (2):
Lj3g0004330, Lj3g0009499

Identifier: 24.2.11
Parent bin: Solute transport > carrier-mediated transport
Child terms with annotated genes: Solute transport > carrier-mediated transport > ZIP family > metal cation transporter (ZIP) (16); Solute transport > carrier-mediated transport > ZIP family > metal cation transporter (ZIP13) (1); Solute transport > carrier-mediated transport > ZIP family > metal cation transporter (IAR) (1); Solute transport > carrier-mediated transport > ZIP family > metal cation transporter (ZTP) (2)
